Smpd3
Organism: Mus musculus (translated from human by orthology)
Evidence: text mining, prediction, high-throughput screens or automatic expansion of pathway diagrams; not curated as such by hand
Identifier: Q9JJY3
Protein name: Sphingomyelin phosphodiesterase 3

Text-mined or predicted regulation:
Transcription factors without a cited paper, each regulates transcription of Smpd3: Ascl1 [HOCOMOCO, ReMap, DoRothEA confidence C]; Bhlhe22, Clock, Lef1, Maf [ReMap, DoRothEA confidence D]; Ctcf, Egr1, Ets1, Fos, Foxa1, Gata3, Hnf4a, Sox2, Spi1, Stat1, Tfap2c [PAZAR, DoRothEA confidence D]; Esr1 [ENCODE-proximal, PAZAR, DoRothEA confidence D]; Six5, Tcf4 [ENCODE-proximal]